L-phenylalanine degradation in Metschnikowia bicuspidata var. bicuspidata NRRL YB-4993

Class: Amino-acid degradation. Proteins placed by automatic annotation (unreviewed entries).

Sub-pathway: acetoacetate and fumarate from L-phenylalanine
Step 3 of 6: 4-hydroxyphenylpyruvate dioxygenase (EC 1.13.11.27). Genes: METBIDRAFT_42224 (A0A1A0HAF6)
  3-(4-hydroxyphenyl)pyruvate + O2 = homogentisate + CO2 [RHEA:16189]
